spermine and spermidine degradation I

Organism: Quercus suber
Source: CorkoakCyc enzyme list, placed on PMN pathways by enzyme name (computationally predicted pathway/genome database)

Reactions in order:
1. acetyl-CoA + spermine => N1-acetylspermine + coenzyme A + H+ (EC 2.3.1.57; RXN-9939)
   no enzyme is linked to this step in the database
2. N1-acetylspermine + dioxygen + H2O => spermidine + 3-acetamidopropanal + hydrogen peroxide (EC 1.5.3.13; RXN-9940)
   no enzyme is linked to this step in the database
3. spermine + dioxygen + H2O => spermidine + 3-aminopropanal + hydrogen peroxide (EC 1.5.3.17, 1.5.3.16; RXN-9015)
   enzyme: spermine oxidase, encoded by LOC112022596, LOC112023717, LOC112025636, LOC112025988, LOC112028652, LOC112030214, LOC112032113, LOC112033571, LOC112034173, LOC112013358, LOC112013566, LOC112039554, LOC112039555
4. acetyl-CoA + spermidine => N1-acetylspermidine + H+ + coenzyme A (EC 2.3.1.57; SPERMACTRAN-RXN)
   enzyme: diamine N-acetyltransferase, encoded by LOC112019372, LOC112012210, LOC112036773, LOC112036775, LOC111987458
   follows step 2
5. N1-acetylspermidine + dioxygen + H2O => putrescine + 3-acetamidopropanal + hydrogen peroxide (EC 1.5.3.13, 1.5.3.17; RXN-12091)
   enzyme: N1-acetylspermidine oxidase, encoded by LOC112022596, LOC112023717, LOC112025636, LOC112025988, LOC112028652, LOC112030214, LOC112032113, LOC112033571, LOC112034173, LOC112013358, LOC112013566, LOC112039554, LOC112039555

Genes (18): LOC112022596, LOC112023717, LOC112025636, LOC112025988, LOC112028652, LOC112030214, LOC112032113, LOC112033571, LOC112034173, LOC112013358, LOC112013566, LOC112039554, LOC112039555, LOC112019372, LOC112012210, LOC112036773, LOC112036775, LOC111987458

Identifier: PWY-6117
Synonyms: polyamine degradation I
Pathway class: Spermine and Spermidine Degradation
Expected taxonomic range: Opisthokonta; Apicomplexa
References: PMID 13678416, 16756494, 15221502, 17371265

Summary (from the reference record of this pathway):
General Background Polyamines such as spermine and spermidine are required for normal cellular function through their interaction with cellular macromolecules. They are critical regulators of cell growth, differentiation and death. Their metabolism is complex and many mechanisms regulate their levels to maintain polyamine homeostasis, including transcriptional, translational and post-translational regulation. Polyamine research has been of particular interest in the development of drugs to treat parasitic infections and cancer. Polyamines are found in all forms of life with the exception of the Methanobacteriales and Halobacteriales orders of archaea. In eukaryotic cells, the three polyamines spermine, spermidine and putrescine are biosynthesized from L-arginine (via L-ornithine) and L-methionine (see pathways spermine biosynthesis, spermidine biosynthesis I and putrescine biosynthesis III). Their degradation has been described as a retroconversion (or counter-conversion) of the biosynthetic process. Reviewed in [PMID 13678416] and [PMID 16756494]. Also see putrescine degradation III. About This Pathway In mammalian cells, the main mechanism for spermine and spermidine degradation involves the use of acetyl-CoA to convert them to N1-acetylated derivatives in the cytosol (a rate-limiting, or regulatory step) controlled by the inducible enzyme spermidine/spermine N1-acetyltransferase. This is followed by oxidation of the N1-acetylated derivatives in perosxisomes by a peroxisomal polyamine oxidase that has a preference for acetylated substrates. In addition, a cytosolic spermine oxidase degrades spermine to spermidine. The 3-aminopropanal formed in this reaction is an intermediate in β-alanine biosynthesis (see β-alanine biosynthesis I and β-alanine biosynthesis). The metabolic fate of 3-acetamidopropanal is unclear, although it may be metabolized within peroxisomes by aldehyde and alcohol dehydrogenases and may give rise to β-alanine via EC 3.5.1.21 (reviewed in [PMID 15221502]). Hydrogen peroxide may be degraded by peroxisomal catalase. In addition to their retroconversion to spermidine or putrescine, the N1-acetylated derivatives are also be exported from normal cells into the extracellular environment, as is putrescine. However, they are found in high concentration inside cancer cells, which links altered polyamine metabolism with carcinogenesis. This is an active field of research. The direct conversion of spermine to spermidine without acetylation, via spermine oxidase, is a more recent discovery and its significance to polyamine metabolism is under investigation. Reviewed in [PMID 13678416, 16756494] and [PMID 17371265].
